Oxidative phosphorylation - Parachlamydia acanthamoebae
KEGG pathway puv00190
Organism: Parachlamydia acanthamoebae (Prokaryotes > Bacteria > Chlamydiota > Parachlamydia)
Projected from a reference pathway through KEGG orthologs, so not all of it need apply to this organism.
Class: Metabolism > Energy metabolism

Reactions
Succinate + Quinone => Fumarate + Hydroquinone. Quinone + Succinate <=> Hydroquinone + Fumarate (R02164, EC 1.3.5.1). Catalysed by succinate dehydrogenase flavoprotein subunit: sdhA (PUV_00540); succinate dehydrogenase iron-sulfur subunit: sdhB (PUV_00550); succinate dehydrogenase cytochrome b subunit: PUV_00530.
Ubiquinone + NADH + H+ => Ubiquinol + NAD+. Ubiquinone + NADH + H+ + 4 H+ <=> Ubiquinol + NAD+ + 4 H+ (R11945, EC 7.1.1.2). Catalysed by NADH-quinone oxidoreductase subunit A: nuoA1 (PUV_26600); NADH-quinone oxidoreductase subunit B: nuoB (PUV_26590); NADH-quinone oxidoreductase subunit C: nuoC (PUV_26580); NADH-quinone oxidoreductase subunit D: nuoD (PUV_26570); NADH-quinone oxidoreductase subunit E: NDUFV2 (PUV_26560); NADH-quinone oxidoreductase subunit F: nuoF2 (PUV_26550); NADH-quinone oxidoreductase subunit G: nuoG (PUV_26540); NADH-quinone oxidoreductase subunit H: nuoH (PUV_26530); NADH-quinone oxidoreductase subunit I: nuoI (PUV_26520); NADH-quinone oxidoreductase subunit J: PUV_26510; NADH-quinone oxidoreductase subunit K: nuoK (PUV_26500); NADH-quinone oxidoreductase subunit L: nuoL (PUV_26490); NADH-quinone oxidoreductase subunit M: nuoM (PUV_26480); NADH-quinone oxidoreductase subunit N: nuoN (PUV_26470).

Other genes on the map
ctaB (PUV_00570): protoheme IX farnesyltransferase [K02257; EC 2.5.1.141]
cyoD (PUV_00580): cytochrome o ubiquinol oxidase protein CyoD [K02300]
cyoC (PUV_00590): cytochrome o ubiquinol oxidase subunit 3 [K02299]
cyoB (PUV_00600): ubiquinol oxidase subunit 1 [K02298; EC 7.1.1.3]
cyoA (PUV_00610): ubiquinol oxidase subunit 2 [K02297; EC 7.1.1.3]
cydB (PUV_10260): cytochrome d ubiquinol oxidase subunit 2 [K00426; EC 7.1.1.7]
cydA (PUV_10270): cytochrome d ubiquinol oxidase subunit 1 [K00425; EC 7.1.1.7]
PUV_23270: putative uncharacterized protein [K02124]
atpI (PUV_23280): V-type ATP synthase subunit I [K02123]
atpD-A (PUV_23290): V-type ATP synthase subunit D [K02120]
atpB-AA (PUV_23300): V-type ATP synthase beta chain [K02118]
atpA-A (PUV_23310): V-type ATP synthase alpha chain [K02117; EC 7.1.2.2, 7.2.2.1]
atpE-A (PUV_23330): V-type ATP synthase subunit E [K02121]
atpC (PUV_23540): ATP synthase epsilon chain [K02114]
atpD-B (PUV_23550): ATP synthase subunit beta [K02112; EC 7.1.2.2, 7.2.2.1]
atpG (PUV_23560): ATP synthase gamma chain [K02115]
atpA-B (PUV_23570): ATP synthase subunit alpha [K02111; EC 7.1.2.2, 7.2.2.1]
PUV_23580: putative uncharacterized protein [K02113]
atpF (PUV_23590): ATP synthase subunit b [K02109]
atpE-B (PUV_23600): ATP synthase subunit c [K02110]
atpB-B (PUV_23610): ATP synthase subunit a [K02108]
PUV_26650: putative uncharacterized protein [K00405]
PUV_26660: putative uncharacterized protein [K00404; EC 7.1.1.9]

Compounds on the reference map, across all species
H2O; ATP; NAD+; NADH; Oxygen; ADP; Orthophosphate; Diphosphate; Succinate; H+; Fumarate; Triphosphate

Modules complete in this genome
NADH:quinone oxidoreductase, prokaryotes (M00144)
Cytochrome o ubiquinol oxidase (M00417)
F-type ATPase, prokaryotes and chloroplasts (M00157)
